A KEGG organism pathway
Organism: Miscanthus floridulus (Eukaryotes > Plants > Monocots > Grass family)
Derived from the reference map by orthology, which does not show that the pathway is active here.

[Genes]
* 136512052: elongation factor 1-alpha-like [K03231]
* 136516568: elongation factor 1-alpha-like [K03231]
* 136520008: elongation factor 1-alpha-like [K03231]
* 136550279: elongation factor 1-alpha-like [K03231]
* 136450225: GTP-binding nuclear protein Ran-2-like [K07936]
* 136458609: GTP-binding nuclear protein Ran-2-like [K07936]
* 136509918: GTP-binding nuclear protein Ran-2-like [K07936]
* 136516328: GTP-binding nuclear protein Ran-2 [K07936]
* 136516820: GTP-binding nuclear protein Ran-2 [K07936]
* 136522973: GTP-binding nuclear protein Ran-3-like [K07936]
* 136524256: GTP-binding nuclear protein Ran-3-like [K07936]
* 136528120: GTP-binding nuclear protein Ran-1-like [K07936]
* 136528135: GTP-binding nuclear protein Ran-1-like [K07936]
* 136478047: nuclear-pore anchor-like isoform X1 [K09291]
* 136451123: SUMO-conjugating enzyme SCE1 [K10577]
* 136467321: uncharacterized protein [K10577]
* 136470322: uncharacterized protein [K10577]
* 136516175: uncharacterized protein [K10577]
* 136517761: SUMO-conjugating enzyme SCE1-like [K10577]
* 136539444: SUMO-conjugating enzyme SCE1-like [K10577]
* 136540756: SUMO-conjugating enzyme SCE1 [K10577]
* 136452280: DEAD-box ATP-dependent RNA helicase 15 [K12812; EC 5.6.2.7]
* 136511427: DEAD-box ATP-dependent RNA helicase 15-like isoform X1 [K12812; EC 5.6.2.7]
* 136518067: DEAD-box ATP-dependent RNA helicase 15-like isoform X1 [K12812; EC 5.6.2.7]
* 136529844: uncharacterized protein [K12875]
* 136530711: uncharacterized protein isoform X1 [K12875]
* 136550448: uncharacterized protein [K12875]
* 136452240: RNA-binding protein Y14A [K12876]
* 136517081: RNA-binding protein Y14A-like [K12876]
* 136517351: RNA-binding protein Y14A-like [K12876]
* 136509530: THO complex subunit 1 [K12878]
* 136451002: THO complex subunit 2-like [K12879]
* 136533627: THO complex subunit 3 [K12880]
* 136463781: nuclear cap-binding protein subunit 2 [K12883]
* 136464896: eukaryotic initiation factor 4A-III homolog A [K13025; EC 5.6.2.7]
* 136478470: eukaryotic initiation factor 4A-III homolog A [K13025; EC 5.6.2.7]
* 136538484: uncharacterized protein [K13114]
* 136551041: uncharacterized protein [K13114]
* 136547875: uncharacterized protein [K13171]
* 136541896: THO complex subunit 6-like [K13175]
* 136509215: THO complex subunit 7B-like [K13176]
* 136550375: exportin-T [K14288]
* 136449973: LOW QUALITY PROTEIN: protein HASTY 1-like [K14289]
* 136516398: protein EXPORTIN 1A-like isoform X1 [K14290]
* 136517801: protein EXPORTIN 1A-like isoform X1 [K14290]
* 136541678: protein EXPORTIN 1A-like isoform X1 [K14290]
* 136549608: protein EXPORTIN 1A-like isoform X1 [K14290]
* 136452299: phosphorylated adapter RNA export protein [K14291]
* 136467225: importin subunit beta-1-like [K14293]
* 136502729: importin subunit beta-1-like [K14293]
* 136505824: importin subunit beta-1-like [K14293]
* 136513981: importin subunit beta-1-like [K14293]
* 136537301: partner of Y14 and mago [K14294]
* 136506150: nuclear pore complex protein NUP96-like [K14297]
* 136520654: nuclear pore complex protein NUP98A-like isoform X1 [K14297]
* 136520687: nuclear pore complex protein NUP98A-like isoform X1 [K14297]
* 136540576: nuclear pore complex protein NUP96 isoform X1 [K14297]
* 136542081: nuclear pore complex protein NUP98A-like [K14297]
* 136458549: protein RAE1-like [K14298]
* 136458564: protein RAE1-like [K14298]
* 136476395: protein RAE1-like [K14298]
* 136476400: protein RAE1-like [K14298]
* 136501224: protein RAE1-like [K14298]
* 136535236: nuclear pore complex protein NUP133-like [K14300]
* 136549550: nuclear pore complex protein NUP133-like isoform X1 [K14300]
* 136482716: nuclear pore complex protein NUP107-like [K14301]
* 136485555: nuclear pore complex protein NUP107-like [K14301]
* 136487103: nuclear pore complex protein NUP107-like [K14301]
* 136475642: nuclear pore complex protein NUP160-like isoform X1 [K14303]
* 136475668: LOW QUALITY PROTEIN: nuclear pore complex protein NUP160-like [K14303]
* 136450448: nuclear pore complex protein NUP85-like isoform X1 [K14304]
* 136450573: nuclear pore complex protein NUP85-like isoform X1 [K14304]
* 136535364: nuclear pore complex protein NUP85-like isoform X1 [K14304]
* 136456873: nuclear pore complex protein Nup62 [K14306]
* 136534891: LOW QUALITY PROTEIN: nuclear pore complex protein NUP58-like [K14307]
* 136546352: nuclear pore complex protein NUP58-like [K14307]
* 136531496: nuclear pore complex protein NUP93A-like [K14309]
* 136466851: nuclear pore complex protein NUP205-like isoform X1 [K14310]
* 136475992: nuclear pore complex protein NUP205-like [K14310]
* 136538449: nuclear pore complex protein Nup188 [K14311]
* 136461526: nuclear pore complex protein NUP35-like [K14313]
* 136541734: nuclear pore complex protein Nup210 [K14314]
* 136493631: nuclear pore complex protein Nup88 [K14318]
* 136477777: RAN GTPase-activating protein 2-like [K14319]
* 136513094: RAN GTPase-activating protein 2-like [K14319]
* 136505039: aladin-like [K14320]
* 136462575: histone deacetylase complex subunit SAP18-like [K14324]
* 136470964: histone deacetylase complex subunit SAP18-like [K14324]
* 136454115: serine/arginine-rich splicing factor SR45-like [K14325]
* 136475087: serine/arginine-rich splicing factor SR45-like [K14325]
* 136542341: regulator of nonsense transcripts 1 homolog isoform X1 [K14326; EC 5.6.2.5, 5.6.2.3]
* 136550185: LOW QUALITY PROTEIN: regulator of nonsense transcripts 1 homolog [K14326; EC 5.6.2.5, 5.6.2.3]
* 136477753: regulator of nonsense transcripts UPF2-like isoform X1 [K14327]
* 136449743: importin subunit alpha-1a-like [K15042]
* 136455885: LOW QUALITY PROTEIN: importin subunit alpha-1a-like [K15042]
* 136458254: importin subunit alpha-1b-like [K15042]
* 136511715: importin subunit alpha-1b-like [K15042]
* 136511980: importin subunit alpha-1b-like [K15042]
* 136513402: importin subunit alpha-1b-like [K15042]
* 136516436: importin subunit alpha-1b [K15042]
* 136516437: importin subunit alpha-1b-like [K15042]
* 136530496: importin subunit alpha-2-like [K15042]
* 136547515: importin subunit alpha-1b-like [K15042]
* 136547590: importin subunit alpha-1b-like [K15042]
* 136552951: importin subunit alpha-1b-like isoform X1 [K15042]
* 136474663: exportin-2-like [K18423]
* 136475466: exportin-2-like [K18423]
* 136538190: exportin-2-like [K18423]
* 136519987: uncharacterized protein isoform X1 [K18460]
* 136540632: DEAD-box ATP-dependent RNA helicase 38-like [K18655; EC 5.6.2.7]
* 136552317: DEAD-box ATP-dependent RNA helicase 38-like [K18655; EC 5.6.2.7]
* 136552324: DEAD-box ATP-dependent RNA helicase 38-like [K18655; EC 5.6.2.7]
* 136552652: DEAD-box ATP-dependent RNA helicase 38 [K18655; EC 5.6.2.7]
* 136515878: nucleoporin GLE1 [K18723]
* 136492856: transportin-1-like [K18752]
* 136521405: uncharacterized protein isoform X1 [K20222]
* 136542538: uncharacterized protein [K20222]
* 136550318: uncharacterized protein [K20222]
* 136521442: uncharacterized protein isoform X1 [K20224]
* 136456291: uncharacterized protein isoform X1 [K20724]
* 136458467: uncharacterized protein [K20724]
* 136512498: uncharacterized protein [K20724]
* 136512575: uncharacterized protein [K20724]
* 136517033: uncharacterized protein [K20724]

Name of this pathway: Nucleocytoplasmic transport - Miscanthus floridulus
KEGG pathway mflo03013
Class: Genetic Information Processing > Translation
